Oocyte meiosis - Labeo rohita (rohu)
KEGG pathway lroh04114
Organism: Labeo rohita (rohu) (Eukaryotes > Animals > Fishes > Cypriniformes)
Projected from a reference pathway through KEGG orthologs, so not all of it need apply to this organism.
Class: Cellular Processes > Cell growth and death

During meiosis, a single round of DNA replication is followed by two rounds of chromosome segregation, called meiosis I and meiosis II. At meiosis I, homologous chromosomes recombine and then segregate to opposite poles, while the sister chromatids segregate from each other at meoisis II. In vertebrates, immature oocytes are arrested at the PI (prophase of meiosis I). The resumption of meiosis is stimulated by progesterone, which carries the oocyte through two consecutive M-phases (MI and MII) to a second arrest at MII. The key activity driving meiotic progression is the MPF (maturation-promoting factor), a heterodimer of CDC2 (cell division cycle 2 kinase) and cyclin B. In PI-arrested oocytes, MPF is initially inactive and is activated by the dual-specificity CDC25C phosphatase as the result of new synthesis of Mos induced by progesterone. MPF activation mediates the transition from the PI arrest to MI. The subsequent decrease in MPF levels, required to exit from MI into interkinesis, is induced by a negative feedback loop, where CDC2 brings about the activation of the APC (anaphase-promoting complex), which mediates destruction of cyclin B. Re-activation of MPF for MII requires re-accumulation of high levels of cyclin B as well as the inactivation of the APC by newly synthesized Emi2 and other components of the CSF (cytostatic factor), such as cyclin E or high levels of Mos. CSF antagonizes the ubiquitin ligase activity of the APC, preventing cyclin B destruction and meiotic exit until fertilization occurs. Fertilization triggers a transient increase in cytosolic free Ca2+, which leads to CSF inactivation and cyclin B destruction through the APC. Then eggs are released from MII into the first embryonic cell cycle.

## Interactions and regulation (reference wiring, genes placed by orthology)
- insb/ins/127163542 [INS] activates igf1rb/igf1ra.
- igf1 activates igf1rb/igf1ra.
- Progesterone is linked to pgr, ar and aurka (relation type not given).
- aurka activates cpeb4a group (cpeb4a, cpeb2, cpeb1a, cpeb3, cpeb1b, cpeb4b) by phosphorylation.
- plk1 activates cpeb4a group by phosphorylation.
- mos activates map2k1 by phosphorylation.
- mos inhibits pkmyt1 by phosphorylation.
- map2k1 activates mapk1/mapk3 by phosphorylation.
- mapk1/mapk3 activates rps6kal group (rps6kal, rps6ka3a, rps6ka3b, rps6ka1, rps6ka2) by phosphorylation.
- rps6kal group activates bub1 by phosphorylation.
- rps6kal group inhibits pkmyt1 by phosphorylation.
- pkmyt1 inhibits cdk1 by phosphorylation.
- bub1 activates mad2l1/mad1l1/mad2l2.
- bub1 acts indirectly on sgo1.
- mad2l1/mad1l1/mad2l2 inhibits anapc1 group (anapc1, anapc2, cdc27, anapc4, anapc5, cdc16, anapc7, cdc23, anapc10, anapc11, cdc26, anapc13, anapc15, anapc16) by phosphorylation.
- sgo1 binds the complex of ppp2r5ca group (ppp2r5ca, ppp2r5b, ppp2r5d, ppp2r5eb, ppp2r5cb, ppp2r5ea, ppp2r5a) + ppp2r1bb group (ppp2r1bb, ppp2r1ba, ppp2caa, ppp2cb, ppp2cab).
- The complex of ppp2r5ca group + ppp2r1bb group activates rec8b/127176645 [REC8L].
- cth1 inhibits fbxo5.
- fbxo5 inhibits cdc20.
- calm3a group (calm3a, calml4b, calm2b, calm1a, calm3b, calml4a, calm2a, calm1b) activates ppp3cb group (ppp3cb, ppp3cca, ppp3ccb, ppp3ca, ppp3r1b, ppp3r1a, 127168857 [PPP3C]) and camk2d2 group (camk2d2, camk2b2, camk2b1, camk2d1, camk2g1, camk2g2, camk2a).
- ppp3cb group activates the complex of anapc1 group + cdc20 by dephosphorylation.
- The complex of anapc1 group + cdc20 inhibits pttg1 and ccnb1/127180416 [CCNB1] by ubiquitination.
- pttg1 inhibits espl1.
- espl1 inhibits rec8b/127176645 [REC8L].
- camk2d2 group inhibits fbxo43 by phosphorylation.
- fbxo43 inhibits cdc20.
- The complex of rbx1 group (rbx1, cul1a, cul1b, skp1) + fbxw11a/fbxw11b inhibits fbxo5.
- The complex of rbx1 group + fbxw11a/fbxw11b inhibits fbxo43.
- The complex of ccne2/ccne1/127182189 [CCNE] + cdk2 inhibits anapc1 group by phosphorylation.
- ppp2r1bb group activates fbxo43 by dephosphorylation.
- plk1 inhibits fbxo43 by phosphorylation.
- The complex of rbx1 group + fbxw11a/fbxw11b inhibits fbxo43.
- The complex of anapc1 group + cdc20 inhibits ccnb2 by ubiquitination.
- The complex of cdk1 + ccnb2 activates slka/slkb and cpeb4a group by phosphorylation.
- slka/slkb activates plk1 by phosphorylation.
- The complex of anapc1 group + cdc20 inhibits ccnb2 and pttg1 by ubiquitination.
- The complex of ccnb1/127180416 [CCNB1] + cdk1 inhibits fbxo43 by phosphorylation.

## Genes
- 127163542: insulin [K04526]
- insb (127176089): preproinsulin b [K04526]
- ins (127164980): insulin [K04526]
- igf1 (127164105): insulin-like growth factor I isoform X1 [K05459]
- igf1rb (127167905): LOW QUALITY PROTEIN: insulin-like growth factor 1b receptor [K05087; EC 2.7.10.1]
- igf1ra (127180463): insulin-like growth factor 1a receptor [K05087; EC 2.7.10.1]
- pgr (127180898): progesterone receptor [K08556]
- ar (127165167): androgen receptor [K08557]
- adcy1b (127173117): adenylate cyclase type 1b isoform X1 [K08041; EC 4.6.1.1]
- adcy1a (127183422): adenylate cyclase type 1 isoform X1 [K08041; EC 4.6.1.1]
- adcy2a (127179109): adenylate cyclase type 2 isoform X1 [K08042; EC 4.6.1.1]
- adcy2b (127181325): adenylate cyclase type 2b isoform X1 [K08042; EC 4.6.1.1]
- adcy3a (127178345): adenylate cyclase type 3 isoform X1 [K08043; EC 4.6.1.1]
- 127182895: adenylate cyclase type 3-like [K08043; EC 4.6.1.1]
- adcy5 (127170903): adenylate cyclase type 5 isoform X1 [K08045; EC 4.6.1.1]
- adcy6a (127154638): adenylate cyclase type 6 [K08046; EC 4.6.1.1]
- adcy6b (127154831): adenylate cyclase type 6 [K08046; EC 4.6.1.1]
- adcy7 (127167860): adenylate cyclase type 7 [K08047; EC 4.6.1.1]
- adcy8 (127175788): adenylate cyclase type 8 [K08048; EC 4.6.1.1]
- si:dkey-206f10.1 (127182519): adenylate cyclase type 8 [K08048; EC 4.6.1.1]
- si:ch211-132f19.7 (127179900): adenylate cyclase type 8 [K08048; EC 4.6.1.1]
- adcy9a (127153464): adenylate cyclase type 9 [K08049; EC 4.6.1.1]
- adcy9b (127161786): adenylate cyclase type 9 [K08049; EC 4.6.1.1]
- prkacba (127172869): protein kinase, cAMP-dependent, catalytic, beta a [K04345; EC 2.7.11.11]
- prkacaa (127159391): protein kinase, cAMP-dependent, catalytic, alpha, genome duplicate a isoform X1 [K04345; EC 2.7.11.11]
- prkacab (127168154): cAMP-dependent protein kinase catalytic subunit alpha [K04345; EC 2.7.11.11]
- prkacbb (127180703): protein kinase, cAMP-dependent, catalytic, beta b isoform X1 [K04345; EC 2.7.11.11]
- aurka (127166319): aurora kinase A [K11481; EC 2.7.11.1]
- cpeb4a (127176191): cytoplasmic polyadenylation element-binding protein 4 isoform X1 [K02602]
- cpeb2 (127154637): cytoplasmic polyadenylation element-binding protein 2 isoform X1 [K02602]
- cpeb1a (127156465): cytoplasmic polyadenylation element-binding protein 1a isoform X1 [K02602]
- cpeb3 (127174913): cytoplasmic polyadenylation element-binding protein 3 isoform X1 [K02602]
- cpeb1b (127168994): cytoplasmic polyadenylation element-binding protein 1 isoform X1 [K02602]
- cpeb4b (127152981): cytoplasmic polyadenylation element-binding protein 4b isoform X1 [K02602]
- mos (127177092): proto-oncogene serine/threonine-protein kinase mos [K04367; EC 2.7.11.1]
- map2k1 (127180735): LOW QUALITY PROTEIN: dual specificity mitogen-activated protein kinase kinase 1 [K04368; EC 2.7.12.2]
- mapk1 (127164820): mitogen-activated protein kinase 1 [K04371; EC 2.7.11.24]
- mapk3 (127162808): mitogen-activated protein kinase 3 [K04371; EC 2.7.11.24]
- rps6kal (127176405): ribosomal protein S6 kinase alpha-6 [K04373; EC 2.7.11.1]
- rps6ka3a (127165362): ribosomal protein S6 kinase alpha-1 [K04373; EC 2.7.11.1]
- rps6ka3b (127155738): ribosomal protein S6 kinase alpha-3 isoform X1 [K04373; EC 2.7.11.1]
- rps6ka1 (127179558): ribosomal protein S6 kinase alpha-1 isoform X1 [K04373; EC 2.7.11.1]
- rps6ka2 (127175311): ribosomal protein S6 kinase alpha-2 [K04373; EC 2.7.11.1]
- pkmyt1 (127174497): membrane-associated tyrosine- and threonine-specific cdc2-inhibitory kinase [K06633; EC 2.7.11.1]
- ywhaz (127181854): 14-3-3 protein zeta/delta [K16197]
- ywhabl (127178495): tyrosine 3-monooxygenase/tryptophan 5-monooxygenase activation protein, beta polypeptide like [K16197]
- ywhaba (127166700): 14-3-3 protein beta/alpha-A [K16197]
- ywhaqb (127179932): tyrosine 3-monooxygenase/tryptophan 5-monooxygenase activation protein, theta polypeptide b [K16197]
- ywhabb (127169359): 14-3-3 protein beta/alpha-B [K16197]
- ywhaqa (127182953): tyrosine 3-monooxygenase/tryptophan 5-monooxygenase activation protein, theta polypeptide a [K16197]
- ywhae1 (127177265): tyrosine 3-monooxygenase/tryptophan 5-monooxygenase activation protein, epsilon polypeptide 1 isoform X1 [K06630]
- ywhae2 (127168119): tyrosine 3-monooxygenase/tryptophan 5-monooxygenase activation protein, epsilon polypeptide 2 isoform X1 [K06630]
- ywhag2 (127177433): 14-3-3 protein gamma-B [K16198]
- ywhag1 (127165588): 14-3-3 protein gamma-1 [K16198]
- ywhah (127171719): 14-3-3 protein eta [K16198]
- spdya (127180265): speedy protein A isoform X1 [K08694]
- cdk1 (127180018): cyclin-dependent kinase 1 [K02087; EC 2.7.11.22, 2.7.11.23]
- cdk2 (127161301): cyclin-dependent kinase 2 [K02206; EC 2.7.11.22]
- zgc:171775 (127154860): STKc_p38 domain-containing protein [K04441; EC 2.7.11.24]
- mapk14b (127173065): LOW QUALITY PROTEIN: mitogen-activated protein kinase 14B [K04441; EC 2.7.11.24]
- mapk12b (127160702): mitogen-activated protein kinase 12b [K04441; EC 2.7.11.24]
- mapk11 (127160703): mitogen-activated protein kinase 11 [K04441; EC 2.7.11.24]
- mapk12a (127180572): mitogen-activated protein kinase 12 [K04441; EC 2.7.11.24]
- mapk13 (127169462): mitogen-activated protein kinase 13 [K04441; EC 2.7.11.24]
- mapk14a (127169667): mitogen-activated protein kinase 14A isoform X1 [K04441; EC 2.7.11.24]
- ppp1cc (127165713): serine/threonine-protein phosphatase PP1-gamma catalytic subunit A [K06269; EC 3.1.3.16]
- ppp1caa (127156016): protein phosphatase 1, catalytic subunit, alpha isozyme a [K06269; EC 3.1.3.16]
- ppp1cb (127179450): serine/threonine-protein phosphatase PP1-beta catalytic subunit [K06269; EC 3.1.3.16]
- 127168285: serine/threonine-protein phosphatase PP1-beta catalytic subunit [K06269; EC 3.1.3.16]
- ppp1cab (127174333): protein phosphatase 1, catalytic subunit, alpha isozyme b [K06269; EC 3.1.3.16]
- slka (127175719): STE20-like serine/threonine-protein kinase isoform X1 [K08836; EC 2.7.11.1]
- slkb (127164880): STE20-like kinase b [K08836; EC 2.7.11.1]
- plk1 (127169537): serine/threonine-protein kinase PLK1 [K06631; EC 2.7.11.21]
- ccnb2 (127167664): G2/mitotic-specific cyclin-B2 [K21770]
- cth1 (127167713): cysteine three histidine 1 [K13056]
- rbx1 (127163576): E3 ubiquitin-protein ligase RBX1 [K03868; EC 2.3.2.32]
- cul1a (127182512): cullin-1a [K03347]
- cul1b (127155627): cullin-1b [K03347]
- skp1 (127152463): S-phase kinase-associated protein 1 [K03094]
- fbxw11a (127175976): F-box and WD repeat domain-containing 11-A isoform X1 [K03362]
- fbxw11b (127172473): F-box and WD repeat domain-containing 11-B isoform X1 [K03362]
- fbxo5 (127174757): LOW QUALITY PROTEIN: F-box only protein 5 [K10292]
- anapc1 (127175267): anaphase-promoting complex subunit 1 isoform X1 [K03348]
- anapc2 (127166127): anaphase-promoting complex subunit 2 [K03349]
- cdc27 (127163133): cell division cycle protein 27 homolog isoform X1 [K03350]
- anapc4 (127182464): anaphase-promoting complex subunit 4 isoform X1 [K03351]
- anapc5 (127169148): anaphase-promoting complex subunit 5 [K03352]
- cdc16 (127170713): cell division cycle protein 16 homolog [K03353]
- anapc7 (127170331): anaphase-promoting complex subunit 7 [K03354]
- cdc23 (127152102): cell division cycle protein 23 homolog [K03355]
- anapc10 (127154592): anaphase-promoting complex subunit 10 [K03357]
- anapc11 (127166549): anaphase-promoting complex subunit 11 isoform X1 [K03358]
- cdc26 (127164999): anaphase-promoting complex subunit CDC26 [K03359]
- anapc13 (127152534): anaphase-promoting complex subunit 13 [K12456]
- anapc15 (127177639): anaphase-promoting complex subunit 15 [K25228]
- anapc16 (127174286): anaphase-promoting complex subunit 16 [K25229]
- cdc20 (127172795): cell division cycle protein 20 homolog [K03363]
- fbxo43 (127177991): F-box only protein 43 [K10318]
- pttg1 (127176288): securin [K06635]
- espl1 (127167307): separin [K02365; EC 3.4.22.49]
- 127176645: meiotic recombination protein REC8 homolog [K13054]
- rec8b (127155971): REC8 meiotic recombination protein b [K13054]
- smc1al (127154741): structural maintenance of chromosomes 1A, like [K06636]
- smc1a (127155274): LOW QUALITY PROTEIN: structural maintenance of chromosomes protein 1A [K06636]
- smc1b (127156826): structural maintenance of chromosomes protein 1B isoform X1 [K06636]
- smc3 (127154245): structural maintenance of chromosomes protein 3 [K06669]
- ccnb1 (127164692): G2/mitotic-specific cyclin-B1 [K05868]
- 127180416: G2/mitotic-specific cyclin-B1 isoform X1 [K05868]
- bub1 (127182600): mitotic checkpoint serine/threonine-protein kinase BUB1 isoform X1 [K02178; EC 2.7.11.1]
- mad2l1 (127168535): mitotic spindle assembly checkpoint protein MAD2A [K02537]
- mad2l2 (127169824): mitotic spindle assembly checkpoint protein MAD2B [K13728]
- mad1l1 (127167518): mitotic spindle assembly checkpoint protein MAD1 [K06679]
- 127182189: G1/S-specific cyclin-E2-like [K06626]
- ccne2 (127177885): G1/S-specific cyclin-E2 isoform X1 [K06626]
- ccne1 (127167666): G1/S-specific cyclin-E1 [K06626]
- sgo1 (127182044): shugoshin 1 isoform X1 [K11580]
- ppp2r5ca (127179835): serine/threonine-protein phosphatase 2A 56 kDa regulatory subunit gamma isoform isoform X1 [K11584]
- ppp2r5b (127168413): serine/threonine-protein phosphatase 2A 56 kDa regulatory subunit beta isoform [K11584]
- ppp2r5d (127175010): serine/threonine-protein phosphatase 2A 56 kDa regulatory subunit delta isoform [K11584]
- ppp2r5eb (127175244): protein phosphatase 2, regulatory subunit B', epsilon isoform X1 [K11584]
- ppp2r5cb (127182992): protein phosphatase 2, regulatory subunit B', gamma b isoform X1 [K11584]
- ppp2r5ea (127183176): protein phosphatase 2, regulatory subunit B', epsilon [K11584]
- ppp2r5a (127183378): serine/threonine-protein phosphatase 2A 56 kDa regulatory subunit alpha isoform [K11584]
- ppp2r1bb (127176846): serine/threonine-protein phosphatase 2A 65 kDa regulatory subunit A beta isoform [K03456]
- ppp2r1ba (127165263): protein phosphatase 2, regulatory subunit A, beta a [K03456]
- ppp2caa (127176377): protein phosphatase 2 catalytic subunit alpha a [K04382; EC 3.1.3.16]
- ppp2cb (127171956): serine/threonine-protein phosphatase 2A catalytic subunit beta isoform [K04382; EC 3.1.3.16]
- ppp2cab (127152461): serine/threonine-protein phosphatase 2A catalytic subunit alpha isoform [K04382; EC 3.1.3.16]
- itpr1b (127172757): LOW QUALITY PROTEIN: inositol 1,4,5-trisphosphate receptor type 1 [K04958]
- itpr1a (127166842): inositol 1,4,5-trisphosphate receptor type 1 isoform X1 [K04958]
- itpr2 (127180437): inositol 1,4,5-trisphosphate receptor type 2 [K04959]
- itpr3 (127169168): inositol 1,4,5-trisphosphate receptor type 3 isoform X1 [K04960]
- calm3a (127177273): calmodulin 3a (phosphorylase kinase, delta) isoform X1 [K02183]
- calml4b (127157137): calmodulin-like protein 4 [K02183]
- calm2b (127173904): calmodulin 2b, (phosphorylase kinase, delta) [K02183]
- calm1a (127179643): calmodulin-1a [K02183]
- calm3b (127152231): calmodulin 3b (phosphorylase kinase, delta) [K02183]
- calml4a (127168935): calmodulin-like protein 4a [K02183]
- calm2a (127175157): calmodulin 2a (phosphorylase kinase, delta) [K02183]
- calm1b (127182897): calmodulin-1b [K02183]
- ppp3cb (127175900): serine/threonine-protein phosphatase 2B catalytic subunit beta isoform isoform X1 [K04348; EC 3.1.3.16]
- ppp3cca (127165049): LOW QUALITY PROTEIN: protein phosphatase 3, catalytic subunit, gamma isozyme, a [K04348; EC 3.1.3.16]
- ppp3ccb (127171792): protein phosphatase 3, catalytic subunit, gamma isozyme, b isoform X1 [K04348; EC 3.1.3.16]
- ppp3ca (127152224): serine/threonine-protein phosphatase 2B catalytic subunit alpha isoform isoform X1 [K04348; EC 3.1.3.16]
- 127168857: protein phosphatase 3 catalytic subunit alpha isoform X1 [K04348; EC 3.1.3.16]
- ppp3r1b (127152322): calcineurin subunit B type 1b [K06268]
- ppp3r1a (127175128): calcineurin subunit B type 1 [K06268]
- camk2d2 (127169829): calcium/calmodulin-dependent protein kinase type II delta 2 chain isoform X1 [K04515; EC 2.7.11.17]
- camk2b2 (127171585): LOW QUALITY PROTEIN: calcium/calmodulin-dependent protein kinase type II subunit beta [K04515; EC 2.7.11.17]
- camk2b1 (127165937): calcium/calmodulin-dependent protein kinase (CaM kinase) II beta 1 isoform X1 [K04515; EC 2.7.11.17]
- camk2d1 (127167888): calcium/calmodulin-dependent protein kinase type II delta 1 chain isoform X1 [K04515; EC 2.7.11.17]
- camk2g1 (127174003): calcium/calmodulin-dependent protein kinase (CaM kinase) II gamma 1 isoform X1 [K04515; EC 2.7.11.17]
- camk2g2 (127174722): calcium/calmodulin-dependent protein kinase type II subunit gamma isoform X1 [K04515; EC 2.7.11.17]
- camk2a (127152422): calcium/calmodulin-dependent protein kinase type II subunit alpha isoform X1 [K04515; EC 2.7.11.17]

## Compounds on the reference map, across all species
Calcium cation; Progesterone; 3',5'-Cyclic AMP; D-myo-Inositol 1,4,5-trisphosphate

## Related pathways
- MAPK signaling pathway; Ubiquitin mediated proteolysis; Progesterone-mediated oocyte maturation
